Homologous recombination - Gordonia sp. KTR9
KEGG pathway gor03440
Organism: Gordonia sp. KTR9 (Prokaryotes > Bacteria > Actinomycetota > Gordonia)
Projected from a reference pathway through KEGG orthologs, so not all of it need apply to this organism.
Class: Genetic Information Processing > Replication and repair

[Genes]
KTR9_4918: Single-stranded DNA-specific exonuclease [K07462; EC 3.1.-.-]
KTR9_1947: Single-stranded DNA-binding protein [K03111]
KTR9_4601: Single-stranded DNA-binding protein [K03111]
KTR9_4866: Single-stranded DNA-binding protein [K03111]
KTR9_0004: Recombinational DNA repair ATPase (RecF pathway) [K03629]
KTR9_3149: Recombinational DNA repair protein (RecF pathway) [K03584]
KTR9_0363: Recombinational DNA repair protein (RecF pathway) [K06187]
KTR9_2119: RecA/RadA recombinase [K03553]
KTR9_2767: DNA polymerase I - 3'-5' exonuclease and polymerase domains [K02335; EC 2.7.7.7]
KTR9_2218: Holliday junction resolvasome, DNA-binding subunit [K03550]
KTR9_2219: Holliday junction resolvasome, helicase subunit [K03551; EC 5.6.2.4]
KTR9_2217: Holliday junction resolvasome, endonuclease subunit [K01159; EC 3.1.21.10]
KTR9_3238: RecG-like helicase [K03655; EC 5.6.2.4]
KTR9_2624: ATP-dependent exoDNAse (exonuclease V) beta subunit (contains helicase and exonuclease domains) [K03582; EC 3.1.11.5]
KTR9_2625: Exonuclease V gamma subunit [K03583; EC 3.1.11.5]
KTR9_2623: ATP-dependent exoDNAse (exonuclease V), alpha subunit - helicase superfamily I member [K03581; EC 3.1.11.5]
KTR9_2987: DNA polymerase III, alpha subunit [K02337; EC 2.7.7.7]
KTR9_0003: DNA polymerase III subunit beta [K02338; EC 2.7.7.7]
KTR9_0355: DNA polymerase III, gamma/tau subunits [K02343; EC 2.7.7.7]
KTR9_3220: DNA polymerase III, delta subunit [K02340; EC 2.7.7.7]
KTR9_0439: ATPase involved in DNA replication [K02341; EC 2.7.7.7]
KTR9_3041: Nuclease subunit of the excinuclease complex [K02342; EC 2.7.7.7]
KTR9_2264: Primosomal protein N' (replication factor Y) - superfamily II helicase [K04066; EC 5.6.2.4]
